Fusobacterium nucleatum KCOM2373

Carbohydrate-active enzymes of this genome, by CAZy family (locus or protein name [GenBank protein]).
Taxonomy ID: 851
Lineage: cellular organisms; Bacteria; Fusobacteriati; Fusobacteriota; Fusobacteriia; Fusobacteriales; Fusobacteriaceae; Fusobacterium
Glycoside Hydrolases (GH) in 6 proteins; GlycosylTransferases (GT) in 27 proteins; Carbohydrate Esterases (CE) in 5 proteins; Carbohydrate-Binding Modules (CBM) in 4 proteins

GH23 (2): KSU08_08235 [WYA23791.1]; KSU08_05760 [WYA25672.1]
GH73 (1): KSU08_09220 [WYA23972.1]
GH191 (1): KSU08_03175 [WYA25206.1]
GT1 (1): KSU08_04435 [WYA25438.1]
GT2 (5): KSU08_04425 [WYA25436.1]; KSU08_12205 [WYA24538.1]; KSU08_11090 [WYA24325.1]; KSU08_02425 [WYA25062.1]; KSU08_02330 [WYA25043.1]
GT4 (3): KSU08_03190 (PelF) [WYA25209.1]; KSU08_08790 [WYA23892.1]; KSU08_02340 [WYA25045.1]
GT4+CE4 (1): KSU08_03140 [WYA25199.1]
GT5 (1): KSU08_01035 [WYA24791.1]
GT9 (5): KSU08_11100 [WYA24327.1]; KSU08_01190 [WYA24819.1]; KSU08_02360 [WYA25049.1]; KSU08_11095 [WYA24326.1]; KSU08_11110 [WYA24329.1]
GT28 (1): KSU08_04545 (MurG) [WYA25459.1]
GT30 (1): KSU08_09005 (TrmB) [WYA23935.1]
GT32 (1): KSU08_02320 [WYA25041.1]
GT35 (1): KSU08_01055 [WYA25770.1]
GT51 (2): KSU08_11680 (PbpC) [WYA24437.1]; KSU08_10955 [WYA24301.1]
GT104 (1): KSU08_01915 (EarP) [WYA24962.1]
GT119 (2): KSU08_07465 [WYA23670.1]; KSU08_01370 (RodA) [WYA24855.1]
GT121 (1): KSU08_02305 [WYA25038.1]
GT131 (1): KSU08_08810 [WYA23896.1]
CE4 (2): KSU08_02325 [WYA25042.1]; KSU08_02335 [WYA25044.1]
CE9 (1): KSU08_11815 (NagA) [WYA24463.1]
CE11 (1): KSU08_11725 (LpxC) [WYA24446.1]
CBM48+GH13 (2): KSU08_01050 (GlgB) [WYA24794.1]; KSU08_11980 [WYA24496.1]
CBM50 (1): KSU08_06740 [WYA23533.1]
CBM50+CBM50 (1): KSU08_10750 [WYA24262.1]